Organism: Neokomagataea tanensis. Proteins placed by automatic annotation (unreviewed entries).

Sub-pathway: GMP from XMP (L-Gln route)
Step 1 of 1: GMP synthase (glutamine-hydrolyzing) (EC 6.3.5.2). Genes: guaA (D5366_03050, A0A4Y6VBB4)
  XMP + L-glutamine + ATP + H2O = GMP + L-glutamate + AMP + diphosphate + 2 H(+) [RHEA:11680]

Pathway: GMP biosynthesis (purine metabolism) in Neokomagataea tanensis.
